Organism: Spirodela polyrhiza
Source: MapMan bin assignment (PLAZA 5.0)

E1 subcomplex (2):
Spipo6G0042100, Spipo11G0045400

Dihydrolipoamide acetyltransferase component E2 (2):
Spipo15G0030700, Spipo7G0040400

Dihydrolipoamide component E3 (1):
Spipo0G0087000

MapMan bin: Lipid metabolism > fatty acid biosynthesis > acetyl-CoA generation > plastidial pyruvate dehydrogenase complex
Identifier: 5.1.2.2
Parent bin: Lipid metabolism > fatty acid biosynthesis > acetyl-CoA generation
Child terms with annotated genes: Lipid metabolism > fatty acid biosynthesis > acetyl-CoA generation > plastidial pyruvate dehydrogenase complex > E1 pyruvate dehydrogenase subcomplex (2); Lipid metabolism > fatty acid biosynthesis > acetyl-CoA generation > plastidial pyruvate dehydrogenase complex > dihydrolipoamide acetyltransferase component E2 (2); Lipid metabolism > fatty acid biosynthesis > acetyl-CoA generation > plastidial pyruvate dehydrogenase complex > dihydrolipoamide dehydrogenase component E3 (1)
